Organism: Thioclava indica. Proteins placed by automatic annotation (unreviewed entries).

Member: glycerol-3-phosphate dehydrogenase [NAD(P)(+)] (EC 1.1.1.94); glycerol-3-phosphate dehydrogenase (NAD(+)) (EC 1.1.1.8). Genes: gpsA (DT23_10900, A0A074JZW7)
  sn-glycerol 3-phosphate + NAD(+) = dihydroxyacetone phosphate + NADH + H(+) [RHEA:11092]
  sn-glycerol 3-phosphate + NADP(+) = dihydroxyacetone phosphate + NADPH + H(+) [RHEA:11096]

Pathway: glycerophospholipid metabolism (membrane lipid metabolism) in Thioclava indica.
